A KEGG organism pathway
Organism: Citrobacter arsenatis (Prokaryotes > Bacteria > Enterobacteria > Citrobacter)
Genes are placed on KEGG's reference pathway by orthology. The organism may not use every step.

Interactions and regulation (reference wiring, genes placed by orthology)
Sulfate/Thiosulfate is linked to the complex of cysA + cysW + cysT + E1B03_19130 [cysP] (relation type not given).
Orthophosphate is linked to the complex of pstB + pstA + pstC + pstS (relation type not given).
L-Lysine/L-Arginine/L-Ornithine is linked to the complex of argT + hisQ + hisM + hisP (relation type not given).
L-Glutamine is linked to the complex of glnQ + glnP + glnH (relation type not given).
Orthophosphoric monoester is linked to the complex of phnC + phnE + phnD (relation type not given).
L-Histidine is linked to the complex of hisP + hisQ + hisM + hisJ (relation type not given).
Taurine is linked to the complex of tauB + tauC + tauA (relation type not given).
Alkanesulfonate is linked to the complex of ssuB + ssuC + E1B03_09820 [ssuA] (relation type not given).
L-Arginine is linked to the complex of artP + artQ + artM + E1B03_17310 [artI] + E1B03_17325 [artJ] (relation type not given).
L-Glutamate/L-Aspartate is linked to the complex of gltL + gltJ + gltK + gltI (relation type not given).
Spermidine/Putrescine is linked to the complex of potA + potB + potC + potD (relation type not given).
Thiamine is linked to the complex of thiQ + thiP + E1B03_04885 [thiB] (relation type not given).
Fe3+ is linked to the complex of E1B03_06485 [afuC]/E1B03_16595 [afuC] + E1B03_06490 [afuB]/E1B03_16590 [afuB] + E1B03_06495 [afuA]/E1B03_16585 [afuA] (relation type not given).
Molybdate is linked to the complex of modF + modC + modB + modA/E1B03_12385 [modA] (relation type not given).
L-Cystine is linked to the complex of yecC + tcyL + tcyJ (relation type not given).
L-Amino acid is linked to the complex of E1B03_23905 [aapP] + E1B03_23900 [aapM] + E1B03_23895 [aapQ] + E1B03_23890 [aapJ] (relation type not given).
Lipoprotein is linked to the complex of lolD + lolC/lolE (relation type not given).
Putrescine is linked to the complex of potI + potG + potF + potH (relation type not given).
Lipopolysaccharide is linked to the complex of lptB + lptG + lptF (relation type not given).
Heme is linked to the complex of ccmA + ccmB + E1B03_17980 [ccmC] (relation type not given).
Maltose/Maltodextrin is linked to the complex of malK/ugpC/E1B03_14115 [msmX] + malG + malF + malE (relation type not given).
Betaine/Choline/L-Proline is linked to the complex of proV + proW + proX (relation type not given).
Betaine/Choline/L-Proline is linked to the complex of E1B03_17560 [opuA] + E1B03_17555 [opuBD]/E1B03_17565 [opuBD] + E1B03_17570 [opuC] (relation type not given).
Galactose oligosaccharide/Cyclomaltodextrin/Maltodextrin is linked to malK/ugpC/E1B03_14115 [msmX] (relation type not given).
L-Valine/L-Leucine/L-Isoleucine is linked to the complex of livF + livG + E1B03_24745 [livM] + livH + livk/E1B03_24765 [livK] (relation type not given).
Melibiose/Raffinose/Isomaltotriose is linked to ugpC/E1B03_14115 [msmX] (relation type not given).
Mannitol/D-Sorbitol is linked to malK/ugpC/E1B03_14115 [msmX] (relation type not given).
D-Methionine is linked to the complex of metN/sfbB/E1B03_12190 [metN] + metI/E1B03_07275 [metI]/E1B03_12195 [metI] + metQ group (metQ, nlpA, E1B03_07265 [metQ], E1B03_12200 [metQ]) (relation type not given).
Urea is linked to the complex of urtE/E1B03_09085 [urtE] + urtD + urtC + urtB + urtA (relation type not given).
Sucrose/Maltose/alpha,alpha-Trehalose is linked to ugpC/E1B03_14115 [msmX] (relation type not given).
Oligopeptide is linked to the complex of oppF + oppD + oppC + oppB + oppA/E1B03_10005 [oppA]/E1B03_14060 [oppA] (relation type not given).
Dipeptide/Heme/5-Aminolevulinate is linked to the complex of dppF + dppD + dppC + dppB + E1B03_13605 [dppA]/E1B03_25165 [dppA] (relation type not given).
alpha,alpha-Trehalose/Maltose is linked to malK (relation type not given).
Glutathione is linked to the complex of gsiA + gsiD + gsiC + gsiB (relation type not given).
Cellobiose is linked to ugpC/E1B03_14115 [msmX] (relation type not given).
alpha-1,5-L-Arabinobiose/alpha-1,5-L-Arabinotriose/alpha-1,5-L-Arabinotetraose is linked to ugpC/E1B03_14115 [msmX] (relation type not given).
Chitobiose is linked to ugpC/E1B03_14115 [msmX] (relation type not given).
Phospholipid is linked to the complex of mlaF + mlaE + mlaC + mlaD + mlaB (relation type not given).
Vitamin B12 is linked to the complex of btuD + btuC + btuF (relation type not given).
Coelichelin/Fe-enterobactin is linked to the complex of fepB + fepD + fepC + fepG (relation type not given).
Fe(III)hydroxamate is linked to the complex of fhuD + fhuB + fhuC (relation type not given).
D-Glucose/D-Mannose is linked to ugpC/E1B03_14115 [msmX] (relation type not given).
Zinc cation is linked to the complex of znuC + znuB + znuA (relation type not given).
Fe2+/Manganese is linked to the complex of sitB + sitD + sitC + E1B03_20855 [sitA] (relation type not given).
L-Arabinose is linked to the complex of E1B03_16190 [araG] + araH + E1B03_16195 [araF] (relation type not given).
Methyl beta-D-galactoside is linked to the complex of mglA + mglC + mglB (relation type not given).
AI-2/D-Ribose/D-Xylose is linked to the complex of rbsA/E1B03_21320 [rbsA]/E1B03_02945 [rbsA] + rbsC/E1B03_21315 [rbsC]/E1B03_02940 [rbsC] + rbsB/E1B03_21310 [rbsB]/E1B03_02935 [rbsB] (relation type not given).
D-Galactofuranose is linked to the complex of ytfQ + E1B03_03715 [ytfR] + yjfF/E1B03_03720 [ytfT] (relation type not given).
Cobalt ion is linked to the complex of E1B03_16630 [cbiQ] + cbiM + E1B03_16625 [cbiO] + E1B03_16635 [cbiN] (relation type not given).
Nickel is linked to the complex of E1B03_16630 [cbiQ] + cbiM + E1B03_16625 [cbiO] (relation type not given).
Biotin is linked to the complex of E1B03_21915 [ecfT] + E1B03_21920 [ecfA1] + E1B03_21925 [ecfA2] (relation type not given).
sn-Glycerol 3-phosphate is linked to the complex of E1B03_24710 [ugpC] + ugpE + ugpA + ugpB (relation type not given).
myo-Inositol is linked to the complex of E1B03_20190 [iatA] + E1B03_20185 [iatP] + E1B03_20195 [ibpA] (relation type not given).

Genes
E1B03_19130: sulfate ABC transporter substrate-binding protein [K02048]
E1B03_01975: sulfate ABC transporter substrate-binding protein [K23163]
cysT (E1B03_19125): sulfate/thiosulfate ABC transporter permease CysT [K02046]
cysW (E1B03_19120): sulfate/thiosulfate ABC transporter permease CysW [K02047]
cysA (E1B03_19115): sulfate/thiosulfate ABC transporter ATP-binding protein CysA [K02045; EC 7.3.2.3]
tauA (E1B03_06515): taurine ABC transporter substrate-binding protein [K15551]
tauC (E1B03_06525): taurine ABC transporter permease TauC [K15552]
tauB (E1B03_06520): taurine ABC transporter ATP-binding subunit [K10831; EC 7.6.2.7]
E1B03_09820: sulfonate ABC transporter substrate-binding protein [K15553]
ssuC (E1B03_09810): aliphatic sulfonate ABC transporter permease SsuC [K15554]
ssuB (E1B03_09805): aliphatic sulfonates ABC transporter ATP-binding protein [K15555; EC 7.6.2.14]
modA (E1B03_08980): molybdate ABC transporter substrate-binding protein [K02020]
E1B03_12385: molybdate ABC transporter substrate-binding protein [K02020]
modB (E1B03_08985): molybdate ABC transporter permease subunit [K02018]
modC (E1B03_08990): molybdenum ABC transporter ATP-binding protein ModC [K02017; EC 7.3.2.5]
modF (E1B03_08965): molybdate ABC transporter ATP-binding protein ModF [K05776]
E1B03_06495: ABC transporter substrate-binding protein [K02012]
E1B03_16585: extracellular solute-binding protein [K02012]
E1B03_06490: iron ABC transporter permease [K02011]
E1B03_16590: iron ABC transporter permease [K02011]
E1B03_06485: ferric ABC transporter ATP-binding protein [K02010; EC 7.2.2.7]
E1B03_16595: ABC transporter ATP-binding protein [K02010; EC 7.2.2.7]
E1B03_04885: thiamine ABC transporter substrate binding subunit [K02064]
thiP (E1B03_04880): thiamine/thiamine pyrophosphate ABC transporter permease ThiP [K02063]
thiQ (E1B03_04875): thiamine ABC transporter ATP-binding protein ThiQ [K02062; EC 7.6.2.15]
potD (E1B03_10840): spermidine/putrescine ABC transporter substrate-binding protein PotD [K11069]
potC (E1B03_10845): spermidine/putrescine ABC transporter permease PotC [K11070]
potB (E1B03_10850): spermidine/putrescine ABC transporter permease PotB [K11071]
potA (E1B03_10855): spermidine/putrescine ABC transporter ATP-binding protein PotA [K11072; EC 7.6.2.11]
potF (E1B03_09505): spermidine/putrescine ABC transporter substrate-binding protein PotF [K11073]
potI (E1B03_09520): putrescine ABC transporter permease PotI [K11074]
potH (E1B03_09515): putrescine ABC transporter permease PotH [K11075]
potG (E1B03_09510): putrescine ABC transporter ATP-binding subunit PotG [K11076; EC 7.6.2.16]
proX (E1B03_20540): proline/glycine betaine ABC transporter substrate-binding protein ProX [K02002]
proW (E1B03_20535): proline/glycine betaine ABC transporter permease ProW [K02001]
proV (E1B03_20530): proline/glycine betaine ABC transporter ATP-binding protein ProV [K02000; EC 7.6.2.9]
E1B03_17570: ABC transporter substrate-binding protein [K05845]
E1B03_17555: ABC transporter permease [K05846]
E1B03_17565: ABC transporter permease [K05846]
E1B03_17560: ABC transporter ATP-binding protein [K05847; EC 7.6.2.9]
malE (E1B03_02640): maltose/maltodextrin ABC transporter substrate-binding protein MalE [K10108]
malF (E1B03_02635): maltose ABC transporter permease MalF [K10109]
malG (E1B03_02630): maltose ABC transporter permease MalG [K10110]
malK (E1B03_02645): maltose/maltodextrin ABC transporter ATP-binding protein MalK [K10111; EC 7.5.2.-]
E1B03_14115: ABC transporter ATP-binding protein [K10112; EC 7.5.2.-]
ugpC (E1B03_23150): sn-glycerol-3-phosphate ABC transporter ATP-binding protein UgpC [K10112; EC 7.5.2.-]
mlaC (E1B03_23475): phospholipid-binding protein MlaC [K07323]
mlaD (E1B03_23480): outer membrane lipid asymmetry maintenance protein MlaD [K02067]
mlaE (E1B03_23485): lipid asymmetry maintenance ABC transporter permease subunit MlaE [K02066]
mlaB (E1B03_23470): lipid asymmetry maintenance protein MlaB [K07122]
mlaF (E1B03_23490): phospholipid ABC transporter ATP-binding protein MlaF [K02065]
E1B03_21310: LacI family transcriptional regulator [K10439]
rbsB (E1B03_01155): ribose ABC transporter substrate-binding protein RbsB [K10439]
E1B03_02935: transcriptional regulator [K10439]
E1B03_21315: ABC transporter permease [K10440]
rbsC (E1B03_01150): ribose ABC transporter permease [K10440]
E1B03_02940: ribose ABC transporter permease [K10440]
E1B03_21320: sugar ABC transporter ATP-binding protein [K10441; EC 7.5.2.7]
rbsA (E1B03_01145): ribose ABC transporter ATP-binding protein RbsA [K10441; EC 7.5.2.7]
E1B03_02945: sugar ABC transporter ATP-binding protein [K10441; EC 7.5.2.7]
rbsD (E1B03_01140): D-ribose pyranase [K06726; EC 5.4.99.62]
E1B03_16195: arabinose ABC transporter substrate-binding protein [K10537]
araH (E1B03_16185): L-arabinose ABC transporter permease AraH [K10538]
E1B03_16190: L-arabinose ABC transporter ATP-binding protein AraG [K10539; EC 7.5.2.12]
ytfQ (E1B03_03710): galactofuranose ABC transporter substrate-binding protein YtfQ [K23508]
E1B03_03720: ABC transporter permease [K23509]
yjfF (E1B03_03725): sugar ABC transporter permease YjfF [K23509]
E1B03_03715: sugar ABC transporter ATP-binding protein [K10820; EC 7.5.2.9]
mglB (E1B03_17700): galactose/glucose ABC transporter substrate-binding protein MglB [K10540]
mglC (E1B03_17690): galactose/methyl galactoside ABC transporter permease MglC [K10541]
mglA (E1B03_17695): galactose/methyl galactoside ABC transporter ATP-binding protein MglA [K10542; EC 7.5.2.11]
E1B03_20195: sugar ABC transporter substrate-binding protein [K17208]
E1B03_20185: ABC transporter permease [K17209]
E1B03_20190: sugar ABC transporter ATP-binding protein [K17210]
ugpB (E1B03_24725): sn-glycerol-3-phosphate ABC transporter substrate-binding protein UgpB [K05813]
ugpA (E1B03_24720): sn-glycerol-3-phosphate ABC transporter permease UgpA [K05814]
ugpE (E1B03_24715): sn-glycerol-3-phosphate ABC transporter permease UgpE [K05815]
E1B03_24710: sn-glycerol-3-phosphate import ATP-binding protein UgpC [K05816; EC 7.6.2.10]
pstS (E1B03_01040): phosphate ABC transporter substrate-binding protein PstS [K02040]
pstC (E1B03_01035): phosphate ABC transporter permease PstC [K02037]
pstA (E1B03_01030): phosphate ABC transporter permease PstA [K02038]
pstB (E1B03_01025): phosphate ABC transporter ATP-binding protein PstB [K02036; EC 7.3.2.1]
phnD (E1B03_03035): phosphonate ABC transporter substrate-binding protein [K02044]
phnE (E1B03_03030): phosphonate ABC transporter, permease protein PhnE [K02042]
phnC (E1B03_03040): phosphonate ABC transporter ATP-binding protein [K02041; EC 7.3.2.2]
argT (E1B03_18485): lysine/arginine/ornithine ABC transporter substrate-binding protein ArgT [K10013]
hisM (E1B03_18470): histidine ABC transporter permease HisM [K10015]
hisQ (E1B03_18475): histidine ABC transporter permease HisQ [K10016]
hisP (E1B03_18465): histidine ABC transporter ATP-binding protein HisP [K10017; EC 7.4.2.1]
hisJ (E1B03_18480): histidine ABC transporter substrate-binding protein HisJ [K10014]
glnH (E1B03_09260): glutamine ABC transporter substrate-binding protein GlnH [K10036]
glnP (E1B03_09255): glutamine ABC transporter permease GlnP [K10037]
glnQ (E1B03_09250): glutamine ABC transporter ATP-binding protein GlnQ [K10038; EC 7.4.2.1]
E1B03_17325: arginine ABC transporter substrate-binding protein [K09996]
E1B03_17310: arginine ABC transporter substrate-binding protein [K09997]
artM (E1B03_17320): arginine ABC transporter permease ArtM [K09998]
artQ (E1B03_17315): arginine ABC transporter permease ArtQ [K09999]
artP (E1B03_17305): arginine ABC transporter ATP-binding protein ArtP [K10000; EC 7.4.2.1]
gltI (E1B03_08405): glutamate/aspartate ABC transporter substrate-binding protein GltI [K10001]
gltK (E1B03_08395): glutamate/aspartate ABC transporter permease GltK [K10002]
gltJ (E1B03_08400): glutamate/aspartate ABC transporter permease GltJ [K10003]
gltL (E1B03_08390): glutamate/aspartate ABC transporter ATP binding protein GltL [K10004; EC 7.4.2.1]
E1B03_23890: amino acid ABC transporter substrate-binding protein [K09969]
E1B03_23895: amino acid ABC transporter permease [K09970]
E1B03_23900: amino acid ABC transporter permease [K09971]
E1B03_23905: amino acid ABC transporter ATP-binding protein [K09972; EC 7.4.2.1]
tcyJ (E1B03_16360): cystine ABC transporter substrate-binding protein [K02424]
tcyL (E1B03_16350): cystine ABC transporter permease [K10009]
yecC (E1B03_16345): L-cystine ABC transporter ATP-binding protein YecC [K10010; EC 7.4.2.1]
livk (E1B03_24755): high-affinity branched-chain amino acid ABC transporter substrate-binding protein LivK [K01999]
E1B03_24765: branched-chain amino acid ABC transporter substrate-binding protein [K01999]
livH (E1B03_24750): high-affinity branched-chain amino acid ABC transporter permease LivH [K01997]
E1B03_24745: high-affinity branched-chain amino acid ABC transporter permease LivM [K01998]
livG (E1B03_24740): high-affinity branched-chain amino acid ABC transporter ATP-binding protein LivG [K01995]
livF (E1B03_24735): high-affinity branched-chain amino acid ABC transporter ATP-binding protein LivF [K01996]
metQ (E1B03_05490): methionine ABC transporter membrane-anchored lipoprotein MetQ [K02073]
E1B03_07265: metal ABC transporter substrate-binding protein [K02073]
E1B03_12200: methionine ABC transporter substrate-binding protein [K02073]
nlpA (E1B03_25865): lipoprotein NlpA [K02073]
metI (E1B03_05495): methionine ABC transporter permease MetI [K02072]
E1B03_07275: ABC transporter permease [K02072]
E1B03_12195: ABC transporter permease [K02072]
metN (E1B03_05500): methionine ABC transporter ATP-binding protein MetN [K02071]
sfbB (E1B03_07270): virulence-associated ABC transporter ATP-binding protein SfbB [K02071]
E1B03_12190: ATP-binding cassette domain-containing protein [K02071]
urtA (E1B03_13060): urea ABC transporter substrate-binding protein [K11959]
urtB (E1B03_13065): urea ABC transporter permease subunit UrtB [K11960]
urtC (E1B03_13070): urea ABC transporter permease subunit UrtC [K11961]
urtD (E1B03_13075): urea ABC transporter ATP-binding protein UrtD [K11962]
E1B03_09085: ATP-binding cassette domain-containing protein [K11963]
urtE (E1B03_13080): urea ABC transporter ATP-binding subunit UrtE [K11963]
E1B03_10005: oligopeptide ABC transporter substrate-binding protein OppA [K15580]
E1B03_14060: peptide ABC transporter substrate-binding protein [K15580]
oppA (E1B03_14775): oligopeptide ABC transporter substrate-binding protein OppA [K15580]
oppB (E1B03_14770): oligopeptide ABC transporter permease OppB [K15581]
oppC (E1B03_14765): oligopeptide ABC transporter permease OppC [K15582]
oppD (E1B03_14760): murein tripeptide/oligopeptide ABC transporter ATP binding protein OppD [K15583]
oppF (E1B03_14755): murein tripeptide/oligopeptide ABC transporter ATP binding protein OppF [K10823]
E1B03_13605: ABC transporter substrate-binding protein [K12368]
E1B03_25165: ABC transporter substrate-binding protein [K12368]
dppB (E1B03_25155): dipeptide ABC transporter permease DppB [K12369]
dppC (E1B03_25150): dipeptide ABC transporter permease DppC [K12370]
dppD (E1B03_25145): dipeptide ABC transporter ATP-binding protein [K12371]
dppF (E1B03_25140): dipeptide ABC transporter ATP binding subunit DppF [K12372]
sapA (E1B03_14205): peptide ABC transporter substrate-binding protein SapA [K19226]
sapB (E1B03_14210): peptide ABC transporter permease SapB [K19227]
sapC (E1B03_14215): peptide ABC transporter permease SapC [K19228]
sapD (E1B03_14220): peptide ABC transporter ATP-binding protein SapD [K19229]
sapF (E1B03_14225): peptide ABC transporter ATP-binding protein SapF [K19230]
gsiB (E1B03_09360): glutathione ABC transporter substrate-binding protein GsiB [K13889]
gsiC (E1B03_09365): glutathione ABC transporter permease GsiC [K13890]
gsiD (E1B03_09370): glutathione ABC transporter permease GsiD [K13891]
gsiA (E1B03_09355): glutathione ABC transporter ATP-binding protein GsiA [K13892]
E1B03_17875: ABC transporter substrate-binding protein [K13893]
E1B03_17880: microcin C ABC transporter permease YejB [K13894]
E1B03_17885: ABC transporter permease [K13895]
yejF (E1B03_17890): microcin C ABC transporter ATP-binding protein YejF [K13896]
fepB (E1B03_08125): Fe2+-enterobactin ABC transporter substrate-binding protein [K23185]
fepD (E1B03_08115): Fe(3+)-siderophore ABC transporter permease [K23186]
fepG (E1B03_08110): iron-enterobactin ABC transporter permease [K23187]
fepC (E1B03_08105): iron-enterobactin ABC transporter ATP-binding protein [K23188; EC 7.2.2.17, 7.2.2.-]
fhuD (E1B03_05270): Fe(3+)-hydroxamate ABC transporter substrate-binding protein FhuD [K23227]
fhuB (E1B03_05275): Fe(3+)-hydroxamate ABC transporter permease FhuB [K23228]
fhuC (E1B03_05265): Fe3+-hydroxamate ABC transporter ATP-binding protein FhuC [K10829; EC 7.2.2.16]
btuF (E1B03_05300): vitamin B12 ABC transporter substrate-binding protein BtuF [K06858]
btuC (E1B03_11945): vitamin B12 ABC transporter permease BtuC [K06073]
btuD (E1B03_11955): vitamin B12 ABC transporter ATP-binding protein BtuD [K06074; EC 7.6.2.8]
znuA (E1B03_15985): zinc ABC transporter substrate-binding protein ZnuA [K09815]
znuB (E1B03_15995): zinc ABC transporter permease subunit ZnuB [K09816]
znuC (E1B03_15990): zinc ABC transporter ATP-binding protein ZnuC [K09817; EC 7.2.2.20]
E1B03_20855: metal ABC transporter substrate-binding protein [K11604]
sitC (E1B03_20865): iron/manganese ABC transporter permease subunit SitC [K11605]
sitD (E1B03_20870): iron/manganese ABC transporter permease subunit SitD [K11606]
sitB (E1B03_20860): iron/manganese ABC transporter ATP-binding protein SitB [K11607]
E1B03_16635: energy-coupling factor ABC transporter substrate-binding protein [K02009]
cbiM (E1B03_16640): cobalt ECF transporter S component CbiM [K02007]
E1B03_16630: energy-coupling factor ABC transporter transmembrane protein [K02008]
E1B03_16625: energy-coupling factor ABC transporter ATP-binding protein [K02006]
E1B03_21915: energy-coupling factor transporter transmembrane protein EcfT [K16785]
E1B03_21920: energy-coupling factor ABC transporter ATP-binding protein [K16786; EC 7.-.-.-]
E1B03_21925: ATP-binding cassette domain-containing protein [K16787; EC 7.-.-.-]
lolC (E1B03_10815): lipoprotein-releasing ABC transporter permease subunit LolC [K09808]
lolE (E1B03_10825): lipoprotein-releasing ABC transporter permease subunit LolE [K09808]
lolD (E1B03_10820): lipoprotein-releasing ABC transporter ATP-binding protein LolD [K09810; EC 7.6.2.-]
ccmD (E1B03_17975): heme exporter protein CcmD [K02196]
E1B03_17980: heme ABC transporter permease [K02195]
ccmB (E1B03_17985): heme exporter protein CcmB [K02194]
ccmA (E1B03_17990): cytochrome c biogenesis heme-transporting ATPase CcmA [K02193; EC 7.6.2.5]
lptF (E1B03_03940): lipopolysaccharide ABC transporter permease LptF [K07091]
lptG (E1B03_03945): lipopolysaccharide ABC transporter permease LptG [K11720]
lptB (E1B03_23520): lipopolysaccharide ABC transporter ATP-binding protein [K06861; EC 7.5.2.5]
ftsX (E1B03_24775): cell division protein FtsX [K09811]
ftsE (E1B03_24780): cell division ATP-binding protein FtsE [K09812]
msbA (E1B03_09710): lipid A ABC transporter ATP-binding protein/permease MsbA [K11085; EC 7.5.2.6]
E1B03_06985: SmdA family multidrug ABC transporter permease/ATP-binding protein [K18889]
E1B03_06990: SmdB family multidrug efflux ABC transporter permease/ATP-binding protein [K18890]
E1B03_20115: type I secretion system permease/ATPase [K12541]
E1B03_20970: type I secretion system permease/ATPase [K12541]
E1B03_13255: type I secretion system permease/ATPase [K12536]
cydC (E1B03_09580): cysteine/glutathione ABC transporter ATP-binding protein/permease CydC [K16012]
cydD (E1B03_09585): cysteine/glutathione ABC transporter permease/ATP-binding protein CydD [K16013]
macB (E1B03_17215): macrolide ABC transporter ATP-binding protein/permease MacB [K05685; EC 7.6.2.-]
E1B03_18050: multidrug ABC transporter permease/ATP-binding protein [K06159]

Compounds on the reference map, across all species
Orthophosphate; L-Glutamate; D-Glucose; Heme; Manganese; Glycine; Zinc cation; L-Alanine; L-Lysine; L-Aspartate; Glutathione; Sulfate; L-Arginine; L-Glutamine; L-Serine; Copper; L-Ornithine; L-Phenylalanine; Urea; Nitrite; Sucrose; sn-Glycerol 3-phosphate; D-Fructose; Oligopeptide; Dipeptide; Choline; Glycerol; Biotin; D-Ribose; L-Leucine; Putrescine; L-Histidine; myo-Inositol; N-Acetyl-D-glucosamine; L-Proline; L-Amino acid; D-Mannose; Cobalt ion; D-Xylose; L-Valine; Cellobiose; L-Threonine; Maltose; Adenosine; Lactose; Nitrate; Taurine; Riboflavin; L-Arabinose; HCO3-; Nickel; Inosine; Uridine; Spermidine; Thiosulfate; Deoxyguanosine; D-Galacturonate; Lipopolysaccharide; Thiamine; Xylitol; Guanosine; Mannitol; L-Isoleucine; 5-Aminolevulinate; Pectate; Cytidine; Carnitine; L-Cystine; Raffinose; Erythritol; Deoxyuridine; Deoxyadenosine; Betaine; D-Sorbitol; D-Methionine; Phospholipid; Deoxycytidine; Choline sulfate; Cyclomaltodextrin; alpha,alpha-Trehalose; Orthophosphoric monoester; Hydroxyproline; Inositol 1-phosphate; 4-Trimethylammoniobutanoate; 4-Amino-5-hydroxymethyl-2-methylpyrimidine; Sodium cation; Cyanate; D-Allose; Phthalate; Xylobiose; Bacitracin; Chitobiose; Nopaline; D-Rhamnose; Xanthosine; Lipoprotein; Maltotriose; Maltodextrin; Oleandomycin; Isomaltotriose; Digalacturonate; 2-Aminoethylphosphonate; Galactose oligosaccharide; Methyl beta-D-galactoside; (E)-4-(Trimethylammonio)but-2-enoate; Octopine; Ciprofloxacin; Melibiose; Deoxyinosine; Vitamin B12; Fe(III)hydroxamate; Fe(III)dicitrate; Fe-enterobactin; Molybdate; Norfloxacin; Capsular polysaccharide; Lipo-oligosaccharide; Teichoic acid; Hemine; Sparfloxacin; Moxifloxacin; Polymyxin B; Colistin sulfate; Fe2+; Fe3+; Alkanesulfonate; Coelichelin; AI-2; Mannopine; Nickel(2+); N-Formyl-4-amino-5-aminomethyl-2-methylpyrimidine; alpha-1,5-L-Arabinobiose; alpha-1,5-L-Arabinotriose; alpha-1,5-L-Arabinotetraose; Aldotetraouronic acid; Tungstate; D-Galactofuranose; S-Methyl-L-cysteine; Maltotetraose

Name of this pathway: ABC transporters - Citrobacter arsenatis
KEGG pathway cars02010
Class: Environmental Information Processing > Membrane transport

The ATP-binding cassette (ABC) transporters form one of the largest known protein families, and are widespread in bacteria, archaea, and eukaryotes. They couple ATP hydrolysis to active transport of a wide variety of substrates such as ions, sugars, lipids, sterols, peptides, proteins, and drugs. The structure of a prokaryotic ABC transporter usually consists of three components; typically two integral membrane proteins each having six transmembrane segments, two peripheral proteins that bind and hydrolyze ATP, and a periplasmic (or lipoprotein) substrate-binding protein. Many of the genes for the three components form operons as in fact observed in many bacterial and archaeal genomes. On the other hand, in a typical eukaryotic ABC transporter, the membrane spanning protein and the ATP-binding protein are fused, forming a multi-domain protein with the membrane-spanning domain (MSD) and the nucleotide-binding domain (NBD).
